UDP-N-acetyl-alpha-D-glucosamine biosynthesis in Pelagibacterium halotolerans B2

Class: Nucleotide-sugar biosynthesis. Proteins placed by automatic annotation (unreviewed entries).

Sub-pathway: UDP-N-acetyl-alpha-D-glucosamine from N-acetyl-alpha-D-glucosamine 1-phosphate
Step 1 of 1: UDP-N-acetylglucosamine diphosphorylase (EC 2.7.7.23); glucosamine-1-phosphate N-acetyltransferase (EC 2.3.1.157). Genes: glmU (KKY_1433, G4R9P7)
  N-acetyl-alpha-D-glucosamine 1-phosphate + UTP + H(+) = UDP-N-acetyl-alpha-D-glucosamine + diphosphate [RHEA:13509]
  alpha-D-glucosamine 1-phosphate + acetyl-CoA = N-acetyl-alpha-D-glucosamine 1-phosphate + CoA + H(+) [RHEA:13725]
